Organism: Setaria italica
Source: MapMan bin assignment (PLAZA 5.0)

Genes assigned to this bin (1):
- Seita.1G074100

MapMan bin: Protein modification > glycosylation > O-linked glycosylation > serine/threonine O-linked glycosylation > O-fucosyltransferase (OFT1)
Identifier: 18.1.2.2.3
Parent bin: Protein modification > glycosylation > O-linked glycosylation > serine/threonine O-linked glycosylation
